Organism: Arabidopsis thaliana
Source: MapMan bin assignment (PLAZA 5.0)

Biosynthesis (14):
CYP88A3 GA1 GA2 GA20OX1 GA20OX2 GA20OX3 GA20OX4 GA20OX5 GA3 GA3OX1 GA3OX2 GA3OX3 GA3OX4 KAO2

Perception and signal transduction (10):
GAI SLY1 RGL1 SLY2 GID1C RGA1 RGL2 RGL3 GID1B GID1A

Modification and degradation (10):
CYP714A2, GA2OX6, GAMT1, AT2G36690, GA2OX2, CYP714A1, GA2OX4, GAMT2, ATGA2OX3, ATGA2OX1

Transport (1):
AT1G68570

MapMan bin: Phytohormone action > gibberellin
Identifier: 11.6
Parent bin: Phytohormone action
Child terms with annotated genes: Phytohormone action > gibberellin > biosynthesis (14); Phytohormone action > gibberellin > perception and signal transduction (10); Phytohormone action > gibberellin > modification and degradation (10); Phytohormone action > gibberellin > transport (1)
